Organism: Homo sapiens
Evidence: text mining, prediction, high-throughput screens or automatic expansion of pathway diagrams; not curated as such by hand

Text-mined or predicted regulation:
- NR1H4 (Bile acid receptor) induces transcription of [this gene product] [ExTRI; PMID 10792718]
- Transcription factors without a cited paper, each regulates transcription of [this gene product]: CCNT2, CTCFL, MAX, RAD21, SIN3A, ZBTB7A [ENCODE-proximal]; CTCF, ETS1 [ENCODE-proximal, PAZAR, DoRothEA confidence D]; E2F4 [ARACNe-GTEx, PAZAR, DoRothEA confidence D]; EGR1, ESR1, FOS, HNF4A, PRDM14, STAT1, ZNF263 [PAZAR, DoRothEA confidence D]; EP300 [ENCODE-distal]; SMAD5 [ReMap, DoRothEA confidence D]

Target: VARS1
Identifier: P26640
Protein name: Valine--tRNA ligase